# Vesicle trafficking > endocytic trafficking > ubiquitylated cargo adaptation > cargo deubiquitination

Organism: Oryza sativa Kitaake
Source: MapMan bin assignment (PLAZA 5.0)

Vesicle trafficking > endocytic trafficking > ubiquitylated cargo adaptation > cargo deubiquitination > deubiquitinase (AMSH) (3):
OsKitaake01g269000 OsKitaake01g179600 OsKitaake01g157000

Vesicle trafficking > endocytic trafficking > ubiquitylated cargo adaptation > cargo deubiquitination > deubiquitinase recruiting protein (BRO1) (1):
OsKitaake10g144500

Identifier: 22.4.3.2
Parent bin: Vesicle trafficking > endocytic trafficking > ubiquitylated cargo adaptation
Child terms with annotated genes: Vesicle trafficking > endocytic trafficking > ubiquitylated cargo adaptation > cargo deubiquitination > deubiquitinase (AMSH) (3); Vesicle trafficking > endocytic trafficking > ubiquitylated cargo adaptation > cargo deubiquitination > deubiquitinase recruiting protein (BRO1) (1)
